Organism: Tripterygium wilfordii
Source: MapMan bin assignment (PLAZA 5.0)

Genes assigned to this bin (1):
- TWI15G0834

MapMan bin: RNA processing > RNA 3'-end processing > mRNA polyadenylation > Cleavage Stimulatory Factor (CstF) complex > component ESP1
Identifier: 16.3.1.3.4
Parent bin: RNA processing > RNA 3'-end processing > mRNA polyadenylation > Cleavage Stimulatory Factor (CstF) complex
